EMBL GEMs Aquifex aeolicus VF5: Murein Biosynthesis
Organism: Aquifex aeolicus VF5
3 reactions and 3 genes.
The model file names no subsystems; reactions are grouped by the subsystem or pathway that their identifiers have in BiGG, VMH, KEGG or MetaCyc, so a group may be only a fragment of its pathway.

- 2 Undecaprenyl-diphospho-N-acetylmuramoyl-(N-acetylglucosamine)-L-ala-D-glu-meso-2,6-diaminopimeloyl-D-ala-D-ala [cytosol] → 2 H+ [cytosol] + 2 Undecaprenyl diphosphate [cytosol] + Two linked disacharide pentapeptide murein units (uncrosslinked, middle of chain) [periplasm]. Murein polymerizing transglycosylase, encoded by NP_213391.1 or NP_213434.1.
- Two linked disacharide pentapeptide murein units (uncrosslinked, middle of chain) → D-Alanyl-D-alanine + Two disacharide linked murein units, pentapeptide corsslinked tripeptide (A2pm->A2pm) (middle of chain) in the periplasm. Murein crosslinking transpeptidase 1B:(A2pm->A2pm) (periplasm), encoded by NP_213813.1.
- H2O + Two disacharide linked murein units, pentapeptide corsslinked tripeptide (A2pm->A2pm) (middle of chain) → D-Alanyl-D-alanine + Two disacharide linked murein units, tripeptide crosslinked tripeptide (A2pm->A2pm) (middle of chain) in the periplasm. Murein L,D-carboxypeptidase (murein5px3p) (periplasm) (EC 3.4.17.13), no gene assigned.